TRNA-queuosine biosynthesis in Candidatus Syntrophocurvum alkaliphilum

Class: tRNA modification. Proteins placed by automatic annotation (unreviewed entries).

Member: tRNA-guanosine(34) preQ1 transglycosylase (EC 2.4.2.29). Genes: tgt (SYNTR_1317, A0A6I6DHW2)
  7-aminomethyl-7-carbaguanine + guanosine(34) in tRNA = 7-aminomethyl-7-carbaguanosine(34) in tRNA + guanine [RHEA:24104]
Member: S-adenosylmethionine:tRNA ribosyltransferase-isomerase (EC 2.4.99.17). Genes: queA (SYNTR_1318, A0A6I6DKY5)
  7-aminomethyl-7-carbaguanosine(34) in tRNA + S-adenosyl-L-methionine = epoxyqueuosine(34) in tRNA + adenine + L-methionine + 2 H(+) [RHEA:32155]
Member: epoxyqueuosine reductase (EC 1.17.99.6). Genes: queH (SYNTR_1320, A0A6I6DI40)
  epoxyqueuosine(34) in tRNA + AH2 = queuosine(34) in tRNA + A + H2O [RHEA:32159]
